Pathway: Biosynthesis of various plant secondary metabolites - Lacrimispora sinapis
KEGG pathway lsia00999
Organism: Lacrimispora sinapis (Prokaryotes > Bacteria > Clostridia > Lacrimispora)
Derived from the reference map by orthology, which does not show that the pathway is active here.
Only part of this genome's gene assignments is listed here.
Class: Metabolism > Biosynthesis of other secondary metabolites

## Reactions
- L-Methionine => S-Adenosyl-L-methionine. Orthophosphate + Diphosphate + S-Adenosyl-L-methionine <=> ATP + L-Methionine + H2O (R00177, EC 2.5.1.6). Catalysed by S-adenosylmethionine synthetase: metK (VIG27_15930), metK (VIG27_16770).
- cis-beta-D-Glucosyl-2-hydroxycinnamate => cis-2-Hydroxycinnamate. cis-beta-D-Glucosyl-2-hydroxycinnamate + H2O <=> cis-2-Hydroxycinnamate + D-Glucose (R04998, EC 3.2.1.21). Catalysed by beta-glucosidase: VIG27_01710.
